Ribosome - Corynebacterium variabile
KEGG pathway cva03010
Organism: Corynebacterium variabile (Prokaryotes > Bacteria > Actinomycetota > Corynebacterium)
The steps and any description are KEGG's general ones. This genome's genes are matched to them by orthology.
Class: Genetic Information Processing > Translation

## Genes
- rpsA (CVAR_1229): 30S ribosomal protein S1 [K02945]
- rpsB (CVAR_1703): 30S ribosomal protein S2 [K02967]
- rpsC (CVAR_2388): 30S ribosomal protein S3 [K02982]
- rpsD (CVAR_2328): 30S ribosomal protein S4 [K02986]
- rpsE (CVAR_2337): 30S ribosomal protein S5 [K02988]
- rpsF (CVAR_3000): 30S ribosomal protein S6 [K02990]
- rpsG (CVAR_2404): 30S ribosomal protein S7 [K02992]
- rpsH (CVAR_2340): 30S ribosomal protein S8 [K02994]
- rpsI (CVAR_2300): 30S ribosomal protein S9 [K02996]
- rpsJ (CVAR_2395): 30S ribosomal protein S10 [K02946]
- rpsK (CVAR_2329): 30S ribosomal protein S11 [K02948]
- rpsL (CVAR_2405): 30S ribosomal protein S12 [K02950]
- rpsM (CVAR_2330): 30S ribosomal protein S13 [K02952]
- rpsN (CVAR_2077): 30S ribosomal protein S14 [K02954]
- rpsO (CVAR_1634): 30S ribosomal protein S15 [K02956]
- rpsP (CVAR_1719): 30S ribosomal protein S16 [K02959]
- rpsQ (CVAR_2385): 30S ribosomal protein S17 [K02961]
- rpsR (CVAR_2078): 30S ribosomal protein S18 [K02963]
- rpsS (CVAR_2390): 30S ribosomal protein S19 [K02965]
- rpsT (CVAR_0960): 30S ribosomal protein S20 [K02968]
- rplA (CVAR_2413): 50S ribosomal protein L1 [K02863]
- rplB (CVAR_2391): 50S ribosomal protein L2 [K02886]
- rplC (CVAR_2394): 50S ribosomal protein L3 [K02906]
- rplD (CVAR_2393): 50S ribosomal protein L4 [K02926]
- rplE (CVAR_2368): 50S ribosomal protein L5 [K02931]
- rplF (CVAR_2339): 50S ribosomal protein L6 [K02933]
- rplL (CVAR_2410): 50S ribosomal protein L7/L12 [K02935]
- rplI (CVAR_2998): 50S ribosomal protein L9 [K02939]
- rplJ (CVAR_2411): 50S ribosomal protein L10 [K02864]
- rplK (CVAR_2414): 50S ribosomal protein L11 [K02867]
- rplM (CVAR_2301): 50S ribosomal protein L13 [K02871]
- rplN (CVAR_2370): 50S ribosomal protein L14 [K02874]
- rplO (CVAR_2335): 50S ribosomal protein L15 [K02876]
- rplP (CVAR_2387): 50S ribosomal protein L16 [K02878]
- rplQ (CVAR_2326): 50S ribosomal protein L17 [K02879]
- rplR (CVAR_2338): 50S ribosomal protein L18 [K02881]
- rplS (CVAR_1713): 50S ribosomal protein L19 [K02884]
- rplT (CVAR_1245): 50S ribosomal protein L20 [K02887]
- rplU (CVAR_0921): 50S ribosomal protein L21 [K02888]
- rplV (CVAR_2389): 50S ribosomal protein L22 [K02890]
- rplW (CVAR_2392): 50S ribosomal protein L23 [K02892]
- rplX (CVAR_2369): 50S ribosomal protein L24 [K02895]
- rplY (CVAR_2018): 50S ribosomal protein L25 [K02897]
- rpmA (CVAR_0922): 50S ribosomal protein L27 [K02899]
- rpmB (CVAR_2075): 50S ribosomal protein L28 [K02902]
- CVAR_2386: 50S ribosomal protein L29 [K02904]
- rpmD (CVAR_2336): 50S ribosomal protein L30 [K02907]
- rpmE (CVAR_2074): 50S ribosomal protein L31 [K02909]
- rpmF (CVAR_2073): 50S ribosomal protein L32 [K02911]
- rpmG (CVAR_2076): 50S ribosomal protein L33 [K02913]
- rpmH (CVAR_3041): 50S ribosomal protein L34 [K02914]
- rpmI (CVAR_1244): 50S ribosomal protein L35 [K02916]
- rpmJ (CVAR_0716): 50S ribosomal protein L36 [K02919]
- CVAR_r01: 16S ribosomal RNA [K01977]
- CVAR_r13: 16S ribosomal RNA [K01977]
- CVAR_r10: 16S ribosomal RNA [K01977]
- CVAR_r04: 16S ribosomal RNA [K01977]
- CVAR_r18: 16S ribosomal RNA [K01977]
- CVAR_r07: 16S ribosomal RNA [K01977]
- CVAR_r02: 23S ribosomal RNA [K01980]
- CVAR_r14: 23S ribosomal RNA [K01980]
- CVAR_r08: 23S ribosomal RNA [K01980]
- CVAR_r17: 23S ribosomal RNA [K01980]
- CVAR_r05: 23S ribosomal RNA [K01980]
- CVAR_r11: 23S ribosomal RNA [K01980]
- CVAR_r03: 5S ribosomal RNA [K01985]
- CVAR_r09: 5S ribosomal RNA [K01985]
- CVAR_r06: 5S ribosomal RNA [K01985]
- CVAR_r16: 5S ribosomal RNA [K01985]
- CVAR_r12: 5S ribosomal RNA [K01985]
- CVAR_r15: 5S ribosomal RNA [K01985]
